A KEGG organism pathway
Organism: Teleopsis dalmanni (Malaysian stalk-eyed fly) (Eukaryotes > Animals > Insects > Diptera)
Projected from a reference pathway through KEGG orthologs, so not all of it need apply to this organism.

Reaction sequence 1:
1) 2,22,25-Trideoxyecdysone <=> 2,22-Dideoxyecdysone (R08133, EC 1.14.-.-). Catalysed by ecdysteroid 25-hydroxylase: phtm (119670231).
2) 2,22-Dideoxyecdysone => 2-Deoxyecdysone. 2,22-Dideoxyecdysone + Oxygen + 2 Reduced adrenal ferredoxin + 2 H+ <=> 2-Deoxyecdysone + 2 Oxidized adrenal ferredoxin + H2O (R08134, EC 1.14.15.44). Catalysed by 3-dehydro-2,22-dideoxyecdysone 22-hydroxylase: dib (119668349).
3) 2-Deoxyecdysone <=> Ecdysone (R08135, EC 1.14.-.-). Catalysed by ecdysteroid 2-hydroxylase: sad (119680653).
4) Ecdysone => 20-Hydroxyecdysone. Ecdysone + Reduced acceptor + Oxygen <=> 20-Hydroxyecdysone + Acceptor + H2O (R02374, EC 1.14.99.22). Catalysed by ecdysone 20-monooxygenase: 119672901, 119672949.

Reaction sequence 2 (genes listed for only part of it):
1) trans,trans-Farnesyl diphosphate => (2E,6E)-Farnesol. trans,trans-Farnesyl diphosphate + 2 H2O <=> (2E,6E)-Farnesol + 2 Orthophosphate (R08144, EC 3.1.3.-). Catalysed by farnesyl diphosphate phosphatase: 119666900, 119666901, 119667014, 119670761, 119671113, 119671114, 119671117.
2) (2E,6E)-Farnesol => 2-trans,6-trans-Farnesal. (2E,6E)-Farnesol + NADP+ <=> 2-trans,6-trans-Farnesal + NADPH + H+ (R03264, EC 1.1.1.216). Catalysed by NADP+-dependent farnesol dehydrogenase: 119666410, 119667355, 119667376, 119667593, 119667888, 119669261, 119669262, 119669263, 119669265, 119669266, 119669267, 119669268, 119669269, 119669419, 119670012, 119670255, 119670256, 119670814, 119671841, 119671843, 119671844, 119671845, 119676787.
3) 2-trans,6-trans-Farnesal => Farnesoic acid. 2-trans,6-trans-Farnesal + NAD+ + H2O <=> Farnesoic acid + NADH + H+ (R08146, EC 1.2.1.3). Catalysed by aldehyde dehydrogenase (NAD+): 119676470, 119681506, 119682048, 119685398, 119685399.
4) Farnesoic acid => Methyl farnesoate. Farnesoic acid + S-Adenosyl-L-methionine <=> Methyl farnesoate + S-Adenosyl-L-homocysteine (R08147, EC 2.1.1.325). Catalysed by juvenile hormone-III synthase: jhamt (119690000).
5) Methyl farnesoate => Juvenile hormone III. Reaction R08148. No gene is listed for this step.
6) From the product of step 3: Farnesoic acid => Juvenile hormone III acid. Reaction R10925. No gene is listed for this step.
7) Juvenile hormone III acid => Juvenile hormone III. Juvenile hormone III acid + S-Adenosyl-L-methionine <=> Juvenile hormone III + S-Adenosyl-L-homocysteine (R08151, EC 2.1.1.325). Catalysed by juvenile hormone-III synthase: jhamt.

Further reactions:
- Juvenile hormone III => Juvenile hormone III acid. Juvenile hormone III + H2O <=> Juvenile hormone III acid + Methanol (R08149, EC 3.1.1.59). Catalysed by juvenile-hormone esterase: 119679320, 119681516, 119685708.
- Juvenile hormone III acid => (10S)-Juvenile hormone III acid diol. Juvenile hormone III acid + H2O <=> (10S)-Juvenile hormone III acid diol (R08152). Catalysed by juvenile hormone epoxide hydrolase: 119674704, Jheh1 (119678035), 119680753, Jheh3 (119681920).
- Juvenile hormone III => (10S)-Juvenile hormone III diol. Juvenile hormone III + H2O <=> (10S)-Juvenile hormone III diol (R08153). Catalysed by juvenile hormone epoxide hydrolase: 119674704, Jheh1, 119680753, Jheh3.
- (10S)-Juvenile hormone III diol => (10S)-Juvenile hormone III acid diol. (10S)-Juvenile hormone III diol + H2O <=> (10S)-Juvenile hormone III acid diol + Methanol (R08150, EC 3.1.1.59). Catalysed by juvenile-hormone esterase: 119679320, 119681516, 119685708.
- 20-Hydroxyecdysone <=> 20,26-Dihydroxyecdysone (R08143, EC 1.14.-.-). Catalysed by 26-hydroxylase: Cyp18a1 (119670230).
- Cholesterol => 7-Dehydrocholesterol. Cholesterol + Oxygen + NADH + H+ <=> 7-Dehydrocholesterol + NAD+ + 2 H2O (R11007, EC 1.14.19.21). Catalysed by cholesterol 7-desaturase: nvd (119677549).
- 7-Dehydrocholesterol <=> 14alpha-Hydroxy-5beta-cholest-7-ene-3,6-dione (R08132). Catalysed by cytochrome P450 family 307 subfamily A: 119684119.
- 14alpha-Hydroxy-5beta-cholest-7-ene-3,6-dione <=> 2,22-Dideoxy-3-dehydroecdysone (R08136, EC 1.14.-.-). Catalysed by ecdysteroid 25-hydroxylase: phtm.
- 2,22-Dideoxy-3-dehydroecdysone => 3-Dehydro-2-deoxyecdysone. 2,22-Dideoxy-3-dehydroecdysone + Oxygen + 2 Reduced adrenal ferredoxin + 2 H+ <=> 3-Dehydro-2-deoxyecdysone + 2 Oxidized adrenal ferredoxin + H2O (R08138, EC 1.14.15.44). Catalysed by 3-dehydro-2,22-dideoxyecdysone 22-hydroxylase: dib.
- 3-Dehydro-2-deoxyecdysone <=> 3-Dehydroecdysone (R08139, EC 1.14.-.-). Catalysed by ecdysteroid 2-hydroxylase: sad.
- Cholesterol => 7-Dehydrocholesterol. Cholesterol + Oxygen + NADPH + H+ <=> 7-Dehydrocholesterol + NADP+ + 2 H2O (R11008, EC 1.14.19.21). Catalysed by cholesterol 7-desaturase: nvd.

Name of this pathway: Insect hormone biosynthesis - Teleopsis dalmanni (Malaysian stalk-eyed fly)
KEGG pathway tda00981
Class: Metabolism > Metabolism of terpenoids and polyketides

Modules complete in this genome:
- Molting hormone biosynthesis, insects, 2,22,25-trideoxyecdysone => ecdysone => 20-hydroxyecdysone (M01013)
